Protein lipoylation via exogenous pathway in Plasmodium gallinaceum

Class: Protein modification. Proteins placed by automatic annotation (unreviewed entries).

Sub-pathway: protein N(6)-(lipoyl)lysine from lipoate
Step 1 of 2: lipoate--protein ligase (EC 6.3.1.20). Genes: LipL1 (PGAL8A_00510900, A0A1J1GYK3)
  L-lysyl-[lipoyl-carrier protein] + (R)-lipoate + ATP = N(6)-[(R)-lipoyl]-L-lysyl-[lipoyl-carrier protein] + AMP + diphosphate + H(+) [RHEA:49288]
